MapMan bin: Protein biosynthesis > translation initiation > Pre-Initiation Complex (PIC) module > eIF2 Met-tRNA binding factor activity
Species: Aegilops tauschii
Database: MapMan bin assignment (PLAZA 5.0)
Identifier: 17.4.1.2
Parent bin: Protein biosynthesis > translation initiation > Pre-Initiation Complex (PIC) module
Child terms with annotated genes: Protein biosynthesis > translation initiation > Pre-Initiation Complex (PIC) module > eIF2 Met-tRNA binding factor activity > eIF2 Met-tRNA binding factor complex (7); Protein biosynthesis > translation initiation > Pre-Initiation Complex (PIC) module > eIF2 Met-tRNA binding factor activity > eIF2-GTP hydrolysis activating factor (eIF5) (3); Protein biosynthesis > translation initiation > Pre-Initiation Complex (PIC) module > eIF2 Met-tRNA binding factor activity > eIF2-GDP recycling complex (eIF2B) (6); Protein biosynthesis > translation initiation > Pre-Initiation Complex (PIC) module > eIF2 Met-tRNA binding factor activity > eIF2-regulatory factor (eIF5C) (1); Protein biosynthesis > translation initiation > Pre-Initiation Complex (PIC) module > eIF2 Met-tRNA binding factor activity > eIF2-alpha kinase (GCN2) (1)

Protein biosynthesis > translation initiation > Pre-Initiation Complex (PIC) module > eIF2 Met-tRNA binding factor activity > eIF2 Met-tRNA binding factor complex (7):
AET1Gv20807300, AET2Gv20210000, AET5Gv20201100, AET1Gv20979000, AET4Gv20499600, AET2Gv20168400, AET4Gv20453400

Protein biosynthesis > translation initiation > Pre-Initiation Complex (PIC) module > eIF2 Met-tRNA binding factor activity > eIF2-GTP hydrolysis activating factor (eIF5) (3):
- AET6Gv20727600
- AET6Gv20307800
- AET6Gv20290500

Protein biosynthesis > translation initiation > Pre-Initiation Complex (PIC) module > eIF2 Met-tRNA binding factor activity > eIF2-GDP recycling complex (eIF2B) (6):
- AET6Gv20935500
- AET5Gv20290100
- AET5Gv20213700
- AET5Gv20875400
- AET7Gv20847300
- AET1Gv20344600

Protein biosynthesis > translation initiation > Pre-Initiation Complex (PIC) module > eIF2 Met-tRNA binding factor activity > eIF2-regulatory factor (eIF5C) (1):
AET4Gv20410200

Protein biosynthesis > translation initiation > Pre-Initiation Complex (PIC) module > eIF2 Met-tRNA binding factor activity > eIF2-alpha kinase (GCN2) (1):
AET2Gv20785600
